Organism: Schrenkiella parvula
Source: MapMan bin assignment (PLAZA 5.0)

Regulation (22):
Sp1g37790, Sp3g16420, Sp3g17880, Sp3g20860, Sp3g27680, Sp3g32160, Sp4g01740, Sp4g01750, Sp4g01760, Sp4g10970, Sp4g23560, Sp4g28550, Sp5g05600, Sp5g05610, Sp5g14280, Sp5g26360, Sp6g16640, Sp6g38600, Sp7g12480, Sp7g28240, Sp7g33840, Sp7g35490

Chelation-based strategy (15):
Sp5g20690, Sp7g24430, Sp1g07850, Sp6g17910, Sp7g22080, Sp3g11810, Sp1g35320, Sp6g37850, Sp6g15690, Sp3g11040, Sp2g06380, Sp7g00910, Sp2g22950, Sp2g16140, Sp3g15780

Storage (6):
Sp2g13230 Sp3g09380 Sp3g28570 Sp4g22630 Sp5g06440 Sp6g40860

Long-distance transport (7):
Sp1g38000, Sp4g20780, Sp6g39180, Sp3g30270, Sp7g08470, Sp3g06950, Sp3g30240

MapMan bin: Nutrient uptake > metal homeostasis > iron
Identifier: 25.4.2
Parent bin: Nutrient uptake > metal homeostasis
Child terms with annotated genes: Nutrient uptake > metal homeostasis > iron > regulation (22); Nutrient uptake > metal homeostasis > iron > chelation-based strategy uptake (15); Nutrient uptake > metal homeostasis > iron > iron storage (6); Nutrient uptake > metal homeostasis > iron > long-distance iron transport (7)
